One subsystem of EMBL GEMs Chryseobacterium koreense CCUG 49689, a genome-scale metabolic model of Chryseobacterium koreense CCUG 49689: 69 reactions and 3 genes.
The model file names no subsystems; reactions are grouped by the subsystem or pathway that their identifiers have in BiGG, VMH, KEGG or MetaCyc, so a group may be only a fragment of its pathway.

reaction | equation | compartment | EC | gene rule | PMID
LalaDgluMdap (tripeptide) transport via diffusion (extracellular to periplasm) | L-alanine-D-glutamate-meso-2,6-diaminoheptanedioate [extracellular space] <=> L-alanine-D-glutamate-meso-2,6-diaminoheptanedioate [periplasm] | several | - | - | -
4-hydroxy-benzyl alcohol transport via diffusion (extracellular to periplasm) | 4-Hydroxy-benzyl alcohol [extracellular space] <=> 4-Hydroxy-benzyl alcohol [periplasm] | several | - | WP_048498852.1 | -
LalaDgluMdapDala (pentapeptide) transport via diffusion (extracellular to periplasm) | L-alanine-D-glutamate-meso-2,6-diaminoheptanedioate-D-alanine [extracellular space] <=> L-alanine-D-glutamate-meso-2,6-diaminoheptanedioate-D-alanine [periplasm] | several | - | - | -
Acetate transport via diffusion (extracellular to periplasm) | Acetate [extracellular space] <=> Acetate [periplasm] | several | - | WP_048498852.1 | -
Alpha-ketoglutarate transport via diffusion (extracellular to periplasm) | 2-Oxoglutarate [extracellular space] <=> 2-Oxoglutarate [periplasm] | several | - | - | -
GlcNAc-anhMurNAc transport via diffusion (extracellular to periplasm) | N-Acetyl-D-glucosamine(anhydrous)N-Acetylmuramic acid [extracellular space] <=> N-Acetyl-D-glucosamine(anhydrous)N-Acetylmuramic acid [periplasm] | several | - | - | -
Arsenite transport via diffusion (extracellular to periplasm) | Arsenite [extracellular space] <=> Arsenite [periplasm] | several | - | - | -
Butyrate transport via diffusion (extracellular to periplasm) | Butyrate (n-C4:0) [extracellular space] <=> Butyrate (n-C4:0) [periplasm] | several | - | WP_048498852.1 | -
Calcium (Ca+2) transport via diffusion (extracellular to periplasm) | Calcium [extracellular space] <=> Calcium [periplasm] | several | 3.6.3.8 | WP_048498852.1 | -
Cadmium (Cd+2) transport via diffusion (extracellular to periplasm) | Cadmium [extracellular space] <=> Cadmium [periplasm] | several | - | WP_048498852.1 | -
Chloride (Cl-1) transport via diffusion (extracellular to periplasm) | Chloride [extracellular space] <=> Chloride [periplasm] | several | - | WP_048498852.1 | -
CO2 transport via diffusion (extracellular to periplasm) | CO2 [extracellular space] <=> CO2 [periplasm] | several | - | WP_048498852.1 | -
Cobalt (Co+2) transport via diffusion (extracellular to periplasm) | Co2+ [extracellular space] <=> Co2+ [periplasm] | several | - | WP_048498852.1 | -
Copper (Cu+2) transport via diffusion (extracellular to periplasm) | Cu2+ [extracellular space] <=> Cu2+ [periplasm] | several | - | WP_048498852.1 | -
Copper (Cu+1) transport via diffusion (extracellular to periplasm) | Cu+ [extracellular space] <=> Cu+ [periplasm] | several | - | WP_048498852.1 | -
L-cysteine transport via diffusion (extracellular to periplasm) | L-Cysteine [extracellular space] <=> L-Cysteine [periplasm] | several | - | - | -
D-Alanine transport via diffusion (extracellular to periplasm) | D-Alanine [extracellular space] <=> D-Alanine [periplasm] | several | - | - | -
Deoxyguanosine transport via diffusion (extracellular to periplasm) | Deoxyguanosine [extracellular space] <=> Deoxyguanosine [periplasm] | several | - | - | -
Deoxyinosine transport via diffusion (extracellular to periplasm) | Deoxyinosine [extracellular space] <=> Deoxyinosine [periplasm] | several | - | - | -
Ethanol transport via diffusion (extracellular to periplasm) | Ethanol [extracellular space] <=> Ethanol [periplasm] | several | - | WP_048498852.1 | -
Iron (II) transport via diffusion (extracellular to periplasm) | Fe2+ [extracellular space] <=> Fe2+ [periplasm] | several | - | WP_048498852.1 | -
Iron (III) transport via diffusion (extracellular to periplasm) | Fe3+ [extracellular space] <=> Fe3+ [periplasm] | several | - | WP_048498852.1 | -
Formate transport via diffusion (extracellular to periplasm) | Formate [extracellular space] <=> Formate [periplasm] | several | - | WP_048498852.1 | -
D-glucose 1-phosphate transport via diffusion | D-Glucose 1-phosphate [extracellular space] <=> D-Glucose 1-phosphate [periplasm] | several | - | - | -
Glycero-3-phosphoethanolamine transport via diffusion (extracellular to periplasm) | Sn-Glycero-3-phosphoethanolamine [extracellular space] <=> Sn-Glycero-3-phosphoethanolamine [periplasm] | several | - | - | -
Glycerophoglycerol transport via diffusion (extracellular to periplasm) | Glycerophosphoglycerol [extracellular space] <=> Glycerophosphoglycerol [periplasm] | several | - | - | -
D-galactose 1-phosphate transport via diffusion (extracellular to periplasm) | Alpha-D-Galactose 1-phosphate [extracellular space] <=> Alpha-D-Galactose 1-phosphate [periplasm] | several | - | - | -
D-galactose transport via diffusion (extracellular to periplasm) | D-Galactose [extracellular space] <=> D-Galactose [periplasm] | several | - | - | -
D-galacturonate transport via diffusion (extracellular to periplasm) | D-Galacturonate [extracellular space] <=> D-Galacturonate [periplasm] | several | - | WP_048498852.1 | -
D-gluconate transport via diffusion (extracellular to periplasm) | D-Gluconate [extracellular space] <=> D-Gluconate [periplasm] | several | - | - | -
D-glucuronat transport via diffusion (extracellular to periplasm) | D-Glucuronate [extracellular space] <=> D-Glucuronate [periplasm] | several | - | WP_048498852.1 | -
L-glutamine transport via diffusion (extracellular to periplasm) | L-Glutamine [extracellular space] <=> L-Glutamine [periplasm] | several | - | - | -
Glycine betaine transport via diffusion (extracellular to periplasm) | Glycine betaine [extracellular space] <=> Glycine betaine [periplasm] | several | - | - | -
Glycerol transport via diffusion (extracellular to periplasm) | Glycerol [extracellular space] <=> Glycerol [periplasm] | several | - | WP_048498852.1 | -
Guanosine transport via diffusion (extracellular to periplasm) | Guanosine [extracellular space] <=> Guanosine [periplasm] | several | - | - | -
Glutathione transport via diffusion (extracellular to periplasm) | Reduced glutathione [extracellular space] <=> Reduced glutathione [periplasm] | several | - | - | -
H2O transport via diffusion (extracellular to periplasm) | H2O [extracellular space] <=> H2O [periplasm] | several | - | WP_048498852.1 or WP_048499986.1 or WP_048500241.1 (can also be spontaneous) | -
H2s transport via diffusion (extracellular to periplasm) | Hydrogen sulfide [extracellular space] <=> Hydrogen sulfide [periplasm] | several | - | - | -
Hydrogen transport via diffusion (extracellular to periplasm) | H2 [extracellular space] <=> H2 [periplasm] | several | - | WP_048498852.1 | -
Proton transport via diffusion (extracellular to periplasm) | H+ [extracellular space] <=> H+ [periplasm] | several | - | WP_048498852.1 | -
Hypoxanthine transport via diffusion (extracellular to periplasm) | Hypoxanthine [extracellular space] <=> Hypoxanthine [periplasm] | several | - | WP_048498852.1 | -
L-isoleucine transport via diffusion (extracellular to periplasm) | L-Isoleucine [extracellular space] <=> L-Isoleucine [periplasm] | several | - | WP_048498852.1 | -
Potassium transport via diffusion (extracellular to periplasm) | Potassium [extracellular space] <=> Potassium [periplasm] | several | - | WP_048498852.1 | -
L-alanyl-D-glutamate transport via diffusion (extracellular to periplasm) | L-alanine-D-glutamate [extracellular space] <=> L-alanine-D-glutamate [periplasm] | several | - | - | -
L-alanyl-L-glutamate transport via diffusion (extracellular to periplasm) | L-alanine-L-glutamate [extracellular space] <=> L-alanine-L-glutamate [periplasm] | several | - | - | -
L-leucine transport via diffusion (extracellular to periplasm) | L-Leucine [extracellular space] <=> L-Leucine [periplasm] | several | - | WP_048498852.1 | -
Methanol transport via diffusion (extracellular to periplasm) | Methanol [extracellular space] <=> Methanol [periplasm] | several | - | WP_048498852.1 | -
Magnesium (Mg+2) transport via diffusion (extracellular to periplasm) | Magnesium [extracellular space] <=> Magnesium [periplasm] | several | - | WP_048498852.1 | -
Sodium transport via diffusion (extracellular to periplasm) | Sodium [extracellular space] <=> Sodium [periplasm] | several | - | WP_048498852.1 | -
Ammonia transport via diffusion (extracellular to periplasm) | Ammonium [extracellular space] <=> Ammonium [periplasm] | several | - | WP_048498852.1 (can also be spontaneous) | -
Nickel transport via diffusion (extracellular to periplasm) | Nickel [extracellular space] <=> Nickel [periplasm] | several | - | WP_048498852.1 | -
NMN transport via diffusion (extracellular to periplasm) | NMN [extracellular space] <=> NMN [periplasm] | several | - | - | -
Nitrite transport via diffusion (extracellular to periplasm) | Nitrite [extracellular space] <=> Nitrite [periplasm] | several | - | WP_048498852.1 | -
Nitrate transport via diffusion (extracellular to periplasm) | Nitrate [extracellular space] <=> Nitrate [periplasm] | several | - | WP_048498852.1 | -
Phosphate transport via diffusion (extracellular to periplasm) | Phosphate [extracellular space] <=> Phosphate [periplasm] | several | - | WP_048498852.1 | -
Propionate transport via diffusion | Propionate (n-C3:0) [extracellular space] <=> Propionate (n-C3:0) [periplasm] | several | - | WP_048498852.1 | -
L-Prolinylglycine transport via diffusion (extracellular to periplasm) | L-Prolinylglycine [extracellular space] <=> L-Prolinylglycine [periplasm] | several | - | - | -
Putrescine transport via diffusion (extracellular to periplasm) | Putrescine [extracellular space] <=> Putrescine [periplasm] | several | - | - | -
Pyruvate transport via diffusion (extracellular to periplasm) | Pyruvate [extracellular space] <=> Pyruvate [periplasm] | several | - | WP_048498852.1 | -
Salmochelin SX via diffusion extracellular to periplasm | Salmochelin-SX [extracellular space] <=> Salmochelin-SX [periplasm] | several | - | - | -
Shikimate transport via diffusion (extracellular to periplasm) | Shikimate [extracellular space] <=> Shikimate [periplasm] | several | - | - | -
Sulfite transport via diffusion (extracellular to periplasm) | Sulfite [extracellular space] <=> Sulfite [periplasm] | several | - | WP_048498852.1 | -
Sulfate transport via diffusion (extracellular to periplasm) | Sulfate [extracellular space] <=> Sulfate [periplasm] | several | - | WP_048498852.1 | -
D-tartrate transport via diffusion (extracellular to periplasm) | D-tartrate [extracellular space] <=> D-tartrate [periplasm] | several | - | - | -
Taurine transport via diffusion (extracellular to periplasm) | Taurine [extracellular space] <=> Taurine [periplasm] | several | - | WP_048498852.1 | -
Thymidine transport via diffusion (extracellular to periplasm) | Thymidine [extracellular space] <=> Thymidine [periplasm] | several | - | - | -
Thiosulfate transport via diffusion (extracellular to periplasm) | Thiosulfate [extracellular space] <=> Thiosulfate [periplasm] | several | - | WP_048498852.1 | -
L-valine transport via diffusion (extracellular to periplasm) | L-Valine [extracellular space] <=> L-Valine [periplasm] | several | - | WP_048498852.1 | -
Zinc (Zn+2) transport via diffusion (extracellular to periplasm) | Zinc [extracellular space] <=> Zinc [periplasm] | several | - | WP_048498852.1 | -

Genes: WP_048498852.1, WP_048499986.1, WP_048500241.1

Subsystem: Transport, Outer Membrane Porin